# Fatty acid elongation - Akanthomyces muscarius
KEGG pathway amus00062
Organism: Akanthomyces muscarius (Eukaryotes > Fungi > Ascomycetes > Sordariomycetes)
Derived from the reference map by orthology, which does not show that the pathway is active here.
Class: Metabolism > Lipid metabolism

Fatty acid elongation in mitochondria (module M00085, partly present):
1) Acyl-CoA + Acetyl-CoA => 3-Oxoacyl-CoA. Reaction R00391. No gene is listed for this step.
2) 3-Oxoacyl-CoA <=> (3S)-3-Hydroxyacyl-CoA. (3S)-3-Hydroxyacyl-CoA + NAD+ <=> 3-Oxoacyl-CoA + NADH + H+ (R01778, EC 1.1.1.35). Catalysed by 3-hydroxyacyl-CoA dehydrogenase: LMH87_001851.
3) (3S)-3-Hydroxyacyl-CoA <=> trans-2,3-Dehydroacyl-CoA. (3S)-3-Hydroxyacyl-CoA <=> trans-2,3-Dehydroacyl-CoA + H2O (R02685, EC 4.2.1.17). Catalysed by enoyl-CoA hydratase: LMH87_003437, LMH87_004149.
4) trans-2,3-Dehydroacyl-CoA => Acyl-CoA. Acyl-CoA + NADP+ <=> trans-2,3-Dehydroacyl-CoA + NADPH + H+ (R07162, EC 1.3.1.38). Catalysed by mitochondrial enoyl-[acyl-carrier protein] reductase / trans-2-enoyl-CoA reductase: LMH87_002240.
5) From the substrate of step 1: Butanoyl-CoA + Acetyl-CoA => 3-Oxohexanoyl-CoA. Reaction R01177. No gene is listed for this step.
6) 3-Oxohexanoyl-CoA <=> (S)-Hydroxyhexanoyl-CoA. (S)-Hydroxyhexanoyl-CoA + NAD+ <=> 3-Oxohexanoyl-CoA + NADH + H+ (R04748, EC 1.1.1.35). Catalysed by 3-hydroxyacyl-CoA dehydrogenase: LMH87_001851.
7) (S)-Hydroxyhexanoyl-CoA <=> trans-Hex-2-enoyl-CoA. (S)-Hydroxyhexanoyl-CoA <=> trans-Hex-2-enoyl-CoA + H2O (R04749, EC 4.2.1.17). Catalysed by enoyl-CoA hydratase: LMH87_003437, LMH87_004149.
8) trans-Hex-2-enoyl-CoA => Hexanoyl-CoA. trans-Hex-2-enoyl-CoA + NADPH + H+ <=> Hexanoyl-CoA + NADP+ (R06985, EC 1.3.1.38). Catalysed by mitochondrial enoyl-[acyl-carrier protein] reductase / trans-2-enoyl-CoA reductase: LMH87_002240.
9) Hexanoyl-CoA + Acetyl-CoA => 3-Oxooctanoyl-CoA. Reaction R04747. No gene is listed for this step.
10) 3-Oxooctanoyl-CoA <=> (S)-3-Hydroxyoctanoyl-CoA. (S)-3-Hydroxyoctanoyl-CoA + NAD+ <=> 3-Oxooctanoyl-CoA + NADH + H+ (R04745, EC 1.1.1.35). Catalysed by 3-hydroxyacyl-CoA dehydrogenase: LMH87_001851.
11) (S)-3-Hydroxyoctanoyl-CoA <=> trans-Oct-2-enoyl-CoA. (S)-3-Hydroxyoctanoyl-CoA <=> trans-Oct-2-enoyl-CoA + H2O (R04746, EC 4.2.1.17). Catalysed by enoyl-CoA hydratase: LMH87_003437, LMH87_004149.
12) trans-Oct-2-enoyl-CoA => Octanoyl-CoA. Octanoyl-CoA + NADP+ <=> trans-Oct-2-enoyl-CoA + NADPH + H+ (R03776, EC 1.3.1.38). Catalysed by mitochondrial enoyl-[acyl-carrier protein] reductase / trans-2-enoyl-CoA reductase: LMH87_002240.
13) Octanoyl-CoA + Acetyl-CoA => 3-Oxodecanoyl-CoA. Reaction R03778. No gene is listed for this step.
14) 3-Oxodecanoyl-CoA <=> (S)-Hydroxydecanoyl-CoA. (S)-Hydroxydecanoyl-CoA + NAD+ <=> 3-Oxodecanoyl-CoA + NADH + H+ (R04743, EC 1.1.1.35). Catalysed by 3-hydroxyacyl-CoA dehydrogenase: LMH87_001851.
15) (S)-Hydroxydecanoyl-CoA <=> trans-Dec-2-enoyl-CoA. (S)-Hydroxydecanoyl-CoA <=> trans-Dec-2-enoyl-CoA + H2O (R04744, EC 4.2.1.17). Catalysed by enoyl-CoA hydratase: LMH87_003437, LMH87_004149.
16) trans-Dec-2-enoyl-CoA => Decanoyl-CoA. Decanoyl-CoA + NADP+ <=> trans-Dec-2-enoyl-CoA + NADPH + H+ (R04753, EC 1.3.1.38). Catalysed by mitochondrial enoyl-[acyl-carrier protein] reductase / trans-2-enoyl-CoA reductase: LMH87_002240.
17) Decanoyl-CoA + Acetyl-CoA => 3-Oxododecanoyl-CoA. Reaction R04742. No gene is listed for this step.
18) 3-Oxododecanoyl-CoA <=> (S)-3-Hydroxydodecanoyl-CoA. (S)-3-Hydroxydodecanoyl-CoA + NAD+ <=> 3-Oxododecanoyl-CoA + NADH + H+ (R04741, EC 1.1.1.35). Catalysed by 3-hydroxyacyl-CoA dehydrogenase: LMH87_001851.
19) (S)-3-Hydroxydodecanoyl-CoA <=> 2-trans-Dodecenoyl-CoA. (S)-3-Hydroxydodecanoyl-CoA <=> 2-trans-Dodecenoyl-CoA + H2O (R04170, EC 4.2.1.17). Catalysed by enoyl-CoA hydratase: LMH87_003437, LMH87_004149.
20) 2-trans-Dodecenoyl-CoA => Lauroyl-CoA. Lauroyl-CoA + NADP+ <=> 2-trans-Dodecenoyl-CoA + NADPH + H+ (R03856, EC 1.3.1.38). Catalysed by mitochondrial enoyl-[acyl-carrier protein] reductase / trans-2-enoyl-CoA reductase: LMH87_002240.
21) Lauroyl-CoA + Acetyl-CoA => 3-Oxotetradecanoyl-CoA. Reaction R03858. No gene is listed for this step.
22) 3-Oxotetradecanoyl-CoA <=> (S)-3-Hydroxytetradecanoyl-CoA. (S)-3-Hydroxytetradecanoyl-CoA + NAD+ <=> 3-Oxotetradecanoyl-CoA + NADH (R04739, EC 1.1.1.35). Catalysed by 3-hydroxyacyl-CoA dehydrogenase: LMH87_001851.
23) (S)-3-Hydroxytetradecanoyl-CoA <=> trans-Tetradec-2-enoyl-CoA. (S)-3-Hydroxytetradecanoyl-CoA <=> trans-Tetradec-2-enoyl-CoA + H2O (R04740, EC 4.2.1.17). Catalysed by enoyl-CoA hydratase: LMH87_003437, LMH87_004149.
24) trans-Tetradec-2-enoyl-CoA => Tetradecanoyl-CoA. Tetradecanoyl-CoA + NADP+ <=> trans-Tetradec-2-enoyl-CoA + NADPH + H+ (R03989, EC 1.3.1.38). Catalysed by mitochondrial enoyl-[acyl-carrier protein] reductase / trans-2-enoyl-CoA reductase: LMH87_002240.
25) Tetradecanoyl-CoA + Acetyl-CoA => 3-Oxopalmitoyl-CoA. Reaction R03991. No gene is listed for this step.
26) 3-Oxopalmitoyl-CoA <=> (S)-3-Hydroxyhexadecanoyl-CoA. (S)-3-Hydroxyhexadecanoyl-CoA + NAD+ <=> 3-Oxopalmitoyl-CoA + NADH + H+ (R04737, EC 1.1.1.35). Catalysed by 3-hydroxyacyl-CoA dehydrogenase: LMH87_001851.
27) (S)-3-Hydroxyhexadecanoyl-CoA <=> trans-Hexadec-2-enoyl-CoA. (S)-3-Hydroxyhexadecanoyl-CoA <=> trans-Hexadec-2-enoyl-CoA + H2O (R04738, EC 4.2.1.17). Catalysed by enoyl-CoA hydratase: LMH87_003437, LMH87_004149.
28) trans-Hexadec-2-enoyl-CoA => Palmitoyl-CoA. Palmitoyl-CoA + NADP+ <=> trans-Hexadec-2-enoyl-CoA + NADPH + H+ (R01278, EC 1.3.1.38). Catalysed by mitochondrial enoyl-[acyl-carrier protein] reductase / trans-2-enoyl-CoA reductase: LMH87_002240.

Further reactions:
  Palmitoyl-CoA => Hexadecanoic acid. Palmitoyl-CoA + H2O <=> CoA + Hexadecanoic acid (R01274, EC 3.1.2.22). Catalysed by palmitoyl-protein thioesterase: LMH87_001433, LMH87_010076.
  Malonyl-CoA + Very-long-chain acyl-CoA => Very-long-chain 3-oxoacyl-CoA. Very-long-chain acyl-CoA + Malonyl-CoA <=> Very-long-chain 3-oxoacyl-CoA + CO2 + CoA (R10825, EC 2.3.1.199). Catalysed by fatty acid elongase 3: LMH87_004263.
  Very-long-chain 3-oxoacyl-CoA => Very-long-chain (3R)-3-hydroxyacyl-CoA. Very-long-chain (3R)-3-hydroxyacyl-CoA + NADP+ <=> Very-long-chain 3-oxoacyl-CoA + NADPH + H+ (R10826, EC 1.1.1.330). Catalysed by 17beta-estradiol 17-dehydrogenase / very-long-chain 3-oxoacyl-CoA reductase: LMH87_006342, LMH87_010009.
  Very-long-chain (3R)-3-hydroxyacyl-CoA => Very-long-chain trans-2,3-dehydroacyl-CoA. Very-long-chain (3R)-3-hydroxyacyl-CoA <=> Very-long-chain trans-2,3-dehydroacyl-CoA + H2O (R10827, EC 4.2.1.134). Catalysed by very-long-chain (3R)-3-hydroxyacyl-CoA dehydratase: LMH87_003752.
  Very-long-chain trans-2,3-dehydroacyl-CoA => Long-chain acyl-CoA. Very-long-chain acyl-CoA + NADP+ <=> Very-long-chain trans-2,3-dehydroacyl-CoA + NADPH + H+ (R10828, EC 1.3.1.93). Catalysed by very-long-chain enoyl-CoA reductase: LMH87_011274.

Modules complete in this genome:
  Fatty acid elongation in endoplasmic reticulum (M00415)
